Target: Banp
Organism: Mus musculus (translated from human by orthology)
Identifier: Q8VBU8
Protein name: Protein BANP

Regulation collected from pathway and interaction resources:
- Mapk1 (Mitogen-activated protein kinase 1) acts on Banp [PhosphoSite, iPTMnet; PMID 26080397]
- Signalling regulators without a cited paper, each acts on Banp: Mapk3 [PhosphoSite, iPTMnet]
- Ar (Androgen receptor) regulates transcription of Banp [HTRIdb; PMID 20610535]
- Phosphorylation at Ser347 by Prkaca [PhosphoSite]
- Phosphorylation at Ser370 by Atm [PhosphoSite]
- Binding partners, no direction known: Alas2 [HINT, HuRI, InnateDB, IntAct; PMID 25910212, 25416956, 32296183]; Banp [HINT, HuRI, IntAct; PMID 26871637, 37086783, 32296183]; CK137956 [HINT, IntAct; PMID 26871637, 25416956, 31515488]; Cep76 [HINT, HuRI; PMID 26871637]; Crx [HINT, HuRI, IntAct; PMID 26871637, 32296183]; Fam117b [HuRI, IntAct; PMID 31515488, 32296183]; Fars2 [HuRI, IntAct; PMID 32296183]; Fhl2 [HINT, HuRI, IntAct; PMID 26871637, 33961781, 25416956, 31515488, 32296183]; Fhl5 [HINT, HuRI; PMID 26871637]; L3mbtl3 [HINT, IntAct; PMID 26871637, 25416956, 31515488]; Lmo3 [HuRI, IntAct; PMID 32296183, 32814053]; Mdfi [HINT, HuRI, IntAct; PMID 26871637, 32296183]; Nedd9 [HuRI, IntAct; PMID 21516116, 25416956]; Nmnat1 [HINT, HuRI, IntAct; PMID 26871637, 32296183]; Phf21a [HuRI, IntAct; PMID 25416956, 31515488, 32296183]; Pogz [HINT, HuRI, IntAct; PMID 26871637, 31515488, 32296183]; Prkab2 [HuRI, IntAct; PMID 24722188, 31515488, 32296183]; Rab3ip [HINT, HuRI, IntAct; PMID 26871637, 32296183]; Rel [HINT, HuRI, IntAct; PMID 26871637, 32296183]; Snrpb [HINT, HuRI; PMID 33961781]; Sp2 [HuRI, IntAct; PMID 21516116, 25416956]; Tox4 [HINT, HuRI, IntAct; PMID 26871637, 32296183]; Tp53 [HINT, HPRD; PMID 19303885, 20075864, 12494467, 15701641]; Traf2 [HINT, HPRD, HuRI, IntAct, SPIKE; PMID 26871637, 16189514, 25416956, 16713569]; Traf4 [HINT, HuRI, IntAct; PMID 26871637, 32296183]; Vmac [HINT, HuRI, IntAct; PMID 33961781, 28514442, 32296183]